MapMan bin: Protein modification > phosphorylation > protein kinase (BUB)
Species: Fragaria vesca
Database: MapMan bin assignment (PLAZA 5.0)
Identifier: 18.4.8
Parent bin: Protein modification > phosphorylation

Genes assigned to this bin (1):
- FvH4_6g26520
